ABC transporters - Moraxella sp. FZFQ2102
KEGG pathway mora02010
Organism: Moraxella sp. FZFQ2102 (Prokaryotes > Bacteria > other Gammaproteobacteria > Moraxella)
Genes are placed on KEGG's reference pathway by orthology. The organism may not use every step.
Class: Environmental Information Processing > Membrane transport

[Interactions and regulation (reference wiring, genes placed by orthology)]
  Sulfate/Thiosulfate is linked to the complex of cysA + cysW + cysT + NGM44_01430 [cysP]/NGM44_01435 [cysP] (relation type not given).
  Orthophosphate is linked to the complex of pstB + pstA + pstC + pstS (relation type not given).
  Nitrate/Nitrite/Cyanate is linked to the complex of NGM44_05080 [nrtC] + ntrB + NGM44_05070 [nrtA] (relation type not given).
  Capsular polysaccharide is linked to the complex of NGM44_04840 [kpsM] + NGM44_04835 [kpsT] + NGM44_04830 [kpsE] (relation type not given).
  L-Glutamate/L-Aspartate is linked to the complex of NGM44_01790 [gltL] + NGM44_01780 [gltJ] + NGM44_01785 [gltK] + NGM44_01775 [gltI] (relation type not given).
  Fe3+ is linked to the complex of NGM44_07480 [afuC] + NGM44_07485 [afuB] + NGM44_07490 [afuA] (relation type not given).
  Molybdate is linked to the complex of NGM44_10550 [modC] + modB + modA (relation type not given).
  Lipoprotein is linked to the complex of lolD + NGM44_08790 [lolC_E_F] (relation type not given).
  Lipopolysaccharide is linked to the complex of lptB + lptG + NGM44_05685 [lptF] (relation type not given).
  Heme is linked to the complex of ccmA + NGM44_02755 [ccmB] + NGM44_03635 [ccmC] (relation type not given).
  L-Lysine/L-Arginine/L-Ornithine is linked to the complex of NGM44_06070 [putative lysine/arginine/ornithine/histidine/octopine transport system permease protein] + NGM44_06090 [putative lysine/arginine/ornithine/histidine/octopine transport system ATP-binding protein] + NGM44_06065 [putative lysine/arginine/ornithine/histidine/octopine transport system permease protein] + NGM44_06075 [putative lysine/arginine/ornithine/histidine/octopine transport system substrate-binding protein]/NGM44_06080 [putative lysine/arginine/ornithine/histidine/octopine transport system substrate-binding protein]/NGM44_06085 [putative lysine/arginine/ornithine/histidine/octopine transport system substrate-binding protein] (relation type not given).
  D-Methionine is linked to the complex of metN + NGM44_03610 [metI] + NGM44_03615 [metQ] (relation type not given).
  Oligopeptide is linked to the complex of oppF + oppD + oppC + oppB + NGM44_00470 [oppA]/NGM44_02580 [oppA] (relation type not given).
  Zinc cation is linked to the complex of NGM44_03050 [znuC] + NGM44_03055 [znuB] + NGM44_03040 [znuA] (relation type not given).

[Genes]
  NGM44_01430: sulfate ABC transporter substrate-binding protein [K02048]
  NGM44_01435: sulfate ABC transporter substrate-binding protein [K02048]
  cysT (NGM44_09525): (GenBank) sulfate ABC transporter permease subunit CysT [K02046]
  cysW (NGM44_09520): (GenBank) sulfate ABC transporter permease subunit CysW [K02047]
  cysA (NGM44_09515): (GenBank) sulfate ABC transporter ATP-binding protein [K02045; EC 7.3.2.3]
  NGM44_05070: ABC transporter substrate-binding protein [K15576]
  ntrB (NGM44_05075): (GenBank) nitrate ABC transporter permease [K15577]
  NGM44_05080: ABC transporter ATP-binding protein [K15578; EC 7.3.2.4]
  modA (NGM44_10540): (GenBank) molybdate ABC transporter substrate-binding protein [K02020]
  modB (NGM44_10545): (GenBank) molybdate ABC transporter permease subunit [K02018]
  NGM44_10550: ATP-binding cassette domain-containing protein [K02017; EC 7.3.2.5]
  NGM44_07490: extracellular solute-binding protein [K02012]
  NGM44_07485: iron ABC transporter permease [K02011]
  NGM44_07480: ABC transporter ATP-binding protein [K02010; EC 7.2.2.7]
  pstS (NGM44_04200): (GenBank) phosphate ABC transporter substrate-binding protein PstS [K02040]
  pstC (NGM44_04205): (GenBank) phosphate ABC transporter permease subunit PstC [K02037]
  pstA (NGM44_04210): (GenBank) phosphate ABC transporter permease PstA [K02038]
  pstB (NGM44_04215): (GenBank) phosphate ABC transporter ATP-binding protein PstB [K02036; EC 7.3.2.1]
  NGM44_01775: glutamate/aspartate ABC transporter substrate-binding protein [K10001]
  NGM44_01785: ABC transporter permease subunit [K10002]
  NGM44_01780: amino acid ABC transporter permease [K10003]
  NGM44_01790: amino acid ABC transporter ATP-binding protein [K10004; EC 7.4.2.1]
  NGM44_06075: transporter substrate-binding domain-containing protein [K23055]
  NGM44_06080: transporter substrate-binding domain-containing protein [K23055]
  NGM44_06085: transporter substrate-binding domain-containing protein [K23055]
  NGM44_06070: ABC transporter permease subunit [K23056]
  NGM44_06065: ABC transporter permease [K23057]
  NGM44_06090: ATP-binding cassette domain-containing protein [K23058; EC 7.4.2.1]
  NGM44_03615: MetQ/NlpA family lipoprotein [K02073]
  NGM44_03610: ABC transporter permease [K02072]
  metN (NGM44_03605): (GenBank) methionine ABC transporter ATP-binding protein MetN [K02071]
  NGM44_00470: ABC transporter substrate-binding protein [K15580]
  NGM44_02580: ABC transporter substrate-binding protein [K15580]
  oppB (NGM44_02595): (GenBank) oligopeptide ABC transporter permease OppB [K15581]
  oppC (NGM44_02600): (GenBank) oligopeptide ABC transporter permease OppC [K15582]
  oppD (NGM44_02605): (GenBank) oligopeptide ABC transporter ATP-binding protein OppD [K15583]
  oppF (NGM44_02610): (GenBank) murein tripeptide/oligopeptide ABC transporter ATP binding protein OppF [K10823]
  NGM44_00155: extracellular solute-binding protein [K13893]
  NGM44_00140: ABC transporter permease subunit [K13894]
  NGM44_00135: ABC transporter permease [K13895]
  NGM44_00130: ATP-binding cassette domain-containing protein [K13896]
  NGM44_03040: zinc ABC transporter substrate-binding protein [K09815]
  NGM44_03055: metal ABC transporter permease [K09816]
  NGM44_03050: metal ABC transporter ATP-binding protein [K09817; EC 7.2.2.20]
  NGM44_04830: capsule biosynthesis protein [K10107]
  NGM44_04840: ABC transporter permease [K09688]
  NGM44_04835: ABC transporter ATP-binding protein [K09689; EC 7.6.2.12]
  NGM44_08790: lipoprotein-releasing ABC transporter permease subunit [K09808]
  lolD (NGM44_08795): (GenBank) lipoprotein-releasing ABC transporter ATP-binding protein LolD [K09810; EC 7.6.2.-]
  ccmD (NGM44_03630): (GenBank) heme exporter protein CcmD [K02196]
  NGM44_03635: heme ABC transporter permease [K02195]
  NGM44_02755: heme exporter protein CcmB [K02194]
  ccmA (NGM44_02760): (GenBank) heme ABC exporter ATP-binding protein CcmA [K02193; EC 7.6.2.5]
  NGM44_05685: LPS export ABC transporter permease LptF [K07091]
  lptG (NGM44_05690): (GenBank) LPS export ABC transporter permease LptG [K11720]
  lptB (NGM44_10075): (GenBank) LPS export ABC transporter ATP-binding protein [K06861; EC 7.5.2.5]
  msbA (NGM44_00565): (GenBank) lipid A export permease/ATP-binding protein MsbA [K11085; EC 7.5.2.6]
  NGM44_05390: ABC transporter ATP-binding protein/permease [K18893]
  NGM44_09505: ATP-binding cassette domain-containing protein [K16012]
  cydD (NGM44_09500): (GenBank) thiol reductant ABC exporter subunit CydD [K16013]
  NGM44_08755: MacB family efflux pump subunit [K05685; EC 7.6.2.-]
  NGM44_06235: ABC transporter ATP-binding protein/permease [K02471]
